Butanoate metabolism - Pseudomonas oryzihabitans PRS08-11306
KEGG pathway ppsl00650
Organism: Pseudomonas oryzihabitans PRS08-11306 (Prokaryotes > Bacteria > other Gammaproteobacteria > Pseudomonas)
The steps and any description are KEGG's general ones. This genome's genes are matched to them by orthology.
Class: Metabolism > Carbohydrate metabolism

GABA (gamma-Aminobutyrate) shunt (module M00027, partly present)
1) L-Glutamate => 4-Aminobutanoate. Reaction R00261. No gene is listed for this step.
2) 4-Aminobutanoate <=> Succinate semialdehyde. 4-Aminobutanoate + 2-Oxoglutarate <=> Succinate semialdehyde + L-Glutamate (R01648, EC 2.6.1.19). Catalysed by 4-aminobutyrate aminotransferase / (S)-3-amino-2-methylpropionate transaminase / 5-aminovalerate transaminase: BJP27_01860; 5-aminovalerate/4-aminobutyrate aminotransferase: BJP27_09915. Alternatively: 4-Aminobutanoate + Pyruvate <=> Succinate semialdehyde + L-Alanine (R10178, EC 2.6.1.96). Catalysed by 4-aminobutyrate---pyruvate transaminase: BJP27_05640.
3) Succinate semialdehyde => Succinate. Succinate semialdehyde + NAD+ + H2O <=> Succinate + NADH + H+ (R00713, EC 1.2.1.16). Catalysed by succinate-semialdehyde dehydrogenase / glutarate-semialdehyde dehydrogenase: gabD (BJP27_01865), BJP27_05670, BJP27_09920. Alternatively: Succinate semialdehyde + NADP+ + H2O <=> Succinate + NADPH + H+ (R00714, EC 1.2.1.16, 1.2.1.79). Catalysed by succinate-semialdehyde dehydrogenase / glutarate-semialdehyde dehydrogenase: gabD, BJP27_05670, BJP27_09920.

Ketone body biosynthesis, acetyl-CoA => acetoacetate/3-hydroxybutyrate/acetone (module M00088, partly present)
1) Acetyl-CoA <=> Acetoacetyl-CoA. 2 Acetyl-CoA <=> CoA + Acetoacetyl-CoA (R00238, EC 2.3.1.9). Catalysed by acetyl-CoA C-acetyltransferase: BJP27_00235, BJP27_15045, BJP27_22795, BJP27_22840.
2) Acetoacetyl-CoA + Acetyl-CoA => (S)-3-Hydroxy-3-methylglutaryl-CoA. Reaction R01978. No gene is listed for this step.
3) (S)-3-Hydroxy-3-methylglutaryl-CoA => Acetoacetate + Acetyl-CoA. (S)-3-Hydroxy-3-methylglutaryl-CoA <=> Acetyl-CoA + Acetoacetate (R01360, EC 4.1.3.4). Catalysed by hydroxymethylglutaryl-CoA lyase: BJP27_08515, BJP27_18035.
4) Acetoacetate <=> (R)-3-Hydroxybutanoate. (R)-3-Hydroxybutanoate + NAD+ <=> Acetoacetate + NADH + H+ (R01361, EC 1.1.1.30). Catalysed by 3-hydroxybutyrate dehydrogenase: BJP27_22855.
5) From the product of step 3: Acetoacetate => Acetone. Reaction R01366. No gene is listed for this step.

Further reactions
- Acetoacetate <=> Acetoacetyl-CoA. Succinyl-CoA + Acetoacetate <=> Succinate + Acetoacetyl-CoA (R00410, EC 2.8.3.5). Catalysed by 3-oxoacid CoA-transferase subunit A: BJP27_22850; 3-oxoacid CoA-transferase subunit B: BJP27_22845.
- Succinate <=> Fumarate. Quinone + Succinate <=> Hydroquinone + Fumarate (R02164, EC 1.3.5.1). Catalysed by succinate dehydrogenase flavoprotein subunit: BJP27_21770; succinate dehydrogenase iron-sulfur subunit: sdhB (BJP27_21775); succinate dehydrogenase cytochrome b subunit: BJP27_21760; succinate dehydrogenase membrane anchor subunit: BJP27_21765.
- (R)-Malate <=> Pyruvate. (R)-Malate + NAD+ <=> Pyruvate + CO2 + NADH + H+ (R00215, EC 1.1.1.83). Catalysed by tartrate dehydrogenase/decarboxylase / D-malate dehydrogenase: BJP27_13715.
- Pyruvate => (S)-2-Acetolactate. (S)-2-Acetolactate + CO2 <=> 2 Pyruvate (R00226, EC 2.2.1.6). Catalysed by acetolactate synthase I/II/III large subunit: BJP27_00760, BJP27_16420, BJP27_21315, BJP27_22610; acetolactate synthase I/III small subunit: BJP27_16425.
- (R)-Acetoin <=> (R,R)-Butane-2,3-diol. (R,R)-Butane-2,3-diol + NAD+ <=> (R)-Acetoin + NADH + H+ (R02946, EC 1.1.1.4). Catalysed by (R,R)-butanediol dehydrogenase / meso-butanediol dehydrogenase / diacetyl reductase: BJP27_03310; meso-butanediol dehydrogenase / (S,S)-butanediol dehydrogenase / diacetyl reductase: BJP27_03285, BJP27_13925.
- Diacetyl => (R)-Acetoin. (R)-Acetoin + NAD+ <=> Diacetyl + NADH + H+ (R02855, EC 1.1.1.303). Catalysed by (R,R)-butanediol dehydrogenase / meso-butanediol dehydrogenase / diacetyl reductase: BJP27_03310; meso-butanediol dehydrogenase / (S,S)-butanediol dehydrogenase / diacetyl reductase: BJP27_03285, BJP27_13925.
- Diacetyl => (S)-Acetoin. Diacetyl + NADH + H+ <=> (S)-Acetoin + NAD+ (R09078, EC 1.1.1.304). Catalysed by meso-butanediol dehydrogenase / (S,S)-butanediol dehydrogenase / diacetyl reductase: BJP27_03285, BJP27_13925.
- (S)-Acetoin <=> (S,S)-Butane-2,3-diol. (S,S)-Butane-2,3-diol + NAD+ <=> (S)-Acetoin + NADH + H+ (R03707, EC 1.1.1.76). Catalysed by meso-butanediol dehydrogenase / (S,S)-butanediol dehydrogenase / diacetyl reductase: BJP27_03285, BJP27_13925.
- Butanoyl-CoA => Crotonoyl-CoA. Butanoyl-CoA + FAD <=> FADH2 + Crotonoyl-CoA (R01175, EC 1.3.8.1). Catalysed by butyryl-CoA dehydrogenase: BJP27_22265.
- Crotonoyl-CoA <=> (S)-3-Hydroxybutanoyl-CoA. (S)-3-Hydroxybutanoyl-CoA <=> Crotonoyl-CoA + H2O (R03026, EC 4.2.1.17). Catalysed by enoyl-CoA hydratase: BJP27_00240; 3-hydroxyacyl-CoA dehydrogenase / enoyl-CoA hydratase / 3-hydroxybutyryl-CoA epimerase / enoyl-CoA isomerase: BJP27_08295.
- (S)-3-Hydroxybutanoyl-CoA <=> Acetoacetyl-CoA. (S)-3-Hydroxybutanoyl-CoA + NAD+ <=> Acetoacetyl-CoA + NADH + H+ (R01975, EC 1.1.1.35). Catalysed by 3-hydroxyacyl-CoA dehydrogenase / enoyl-CoA hydratase / 3-hydroxybutyryl-CoA epimerase / enoyl-CoA isomerase: BJP27_08295.
- (S)-3-Hydroxybutanoyl-CoA <=> Acetoacetyl-CoA. (S)-3-Hydroxybutanoyl-CoA + NADP+ <=> Acetoacetyl-CoA + NADPH + H+ (R01976, EC 1.1.1.157). Catalysed by 3-hydroxybutyryl-CoA dehydrogenase: BJP27_22870.
- (S)-3-Hydroxybutanoyl-CoA <=> (R)-3-Hydroxybutanoyl-CoA (R03276, EC 5.1.2.3). Catalysed by 3-hydroxyacyl-CoA dehydrogenase / enoyl-CoA hydratase / 3-hydroxybutyryl-CoA epimerase / enoyl-CoA isomerase: BJP27_08295.
- (R)-3-Hydroxybutanoyl-CoA <=> Crotonoyl-CoA. (R)-3-Hydroxybutanoyl-CoA <=> Crotonoyl-CoA + H2O (R03027, EC 4.2.1.55). Catalysed by 3-hydroxybutyryl-CoA dehydratase: BJP27_23655.
- 4-Hydroxybutanoic acid <=> Succinate semialdehyde. 4-Hydroxybutanoic acid + NAD+ <=> Succinate semialdehyde + NADH + H+ (R01644, EC 1.1.1.61). Catalysed by 4-hydroxybutyrate dehydrogenase: BJP27_20245.
- 2-Hydroxyglutarate <=> 2-Hydroxyglutaryl-CoA. Acetyl-CoA + 2-Hydroxyglutarate <=> Acetate + 2-Hydroxyglutaryl-CoA (R04000, EC 2.8.3.12). Catalysed by glutaconate CoA-transferase, subunit A: BJP27_11195; glutaconate CoA-transferase, subunit B: BJP27_11190.
- Succinyl-CoA <=> Succinate. Succinyl-CoA + Acetate <=> Acetyl-CoA + Succinate (R10343, EC 2.8.3.18). Catalysed by succinyl-CoA:acetate CoA-transferase: BJP27_11015.
- meso-2,3-Butanediol <=> (S)-Acetoin. meso-2,3-Butanediol + NAD+ <=> (S)-Acetoin + NADH + H+ (R10504, EC 1.1.1.-). Catalysed by (R,R)-butanediol dehydrogenase / meso-butanediol dehydrogenase / diacetyl reductase: BJP27_03310.
- meso-2,3-Butanediol <=> (R)-Acetoin. meso-2,3-Butanediol + NAD+ <=> (R)-Acetoin + NADH + H+ (R10505, EC 1.1.1.-). Catalysed by meso-butanediol dehydrogenase / (S,S)-butanediol dehydrogenase / diacetyl reductase: BJP27_03285, BJP27_13925.
